Path2Models BMID000000140528: Alanine, aspartate and glutamate metabolism
Organism: Drosophila erecta
28 reactions and 27 genes.
The model assigns no subsystems; reactions are grouped by the KEGG pathway of their KEGG reaction, so a group may be only a fragment of its pathway. Arrows are two-way because the pipeline did not curate directions.

1. 5-phosphoribosylamine:diphosphate phospho-alpha-D-ribosyltransferase (glutamate-amidating), EC 2.4.2.14
   H2O + L-glutamine zwitterion + 5-phosphoribosyl diphosphate ⇌ diphosphate(3-) + 5-phosphonato-D-ribosylaminium(1-) + L-glutamate  (intracellular)
   Genes: LOC6544722 or LOC6553430
   KEGG R01072

2. hydrogen-carbonate:L-glutamine amido-ligase (ADP-forming, carbamate-phosphorylating), EC 6.3.5.5
   H2O + 2 ATP + L-glutamine zwitterion + bicarbonate ⇌ 2 H(+) + carbamoyl phosphate(2-) + 2 ADP + L-glutamate + phosphate  (intracellular)
   Genes: rudimentary
   KEGG R00575

3. carbamoyl-phosphate:L-aspartate carbamoyltransferase, EC 2.1.3.2
   H(+) + N-carbamoyl-L-aspartate(2-) + phosphate ⇌ carbamoyl phosphate(2-) + L-aspartate(1-)  (intracellular)
   Genes: rudimentary
   KEGG R01397

4. IMP:L-aspartate ligase (GDP-forming), EC 6.3.4.4
   H(+) + IMP(2-) + L-aspartate(1-) + GTP ⇌ 2 H(+) + GDP(2-) + N(6)-(1,2-dicarboxylatoethyl)-AMP(4-) + phosphate  (intracellular)
   Genes: Adss
   KEGG R01135

5. N6-(1,2-dicarboxyethyl)AMP AMP-lyase (fumarate-forming), EC 4.3.2.2
   AMP + fumarate(2-) ⇌ N(6)-(1,2-dicarboxylatoethyl)-AMP(4-)  (intracellular)
   Genes: Adsl
   KEGG R01083

6. L-aspartate:L-glutamine amido-ligase (AMP-forming), EC 6.3.5.4
   H2O + ATP + L-glutamine zwitterion + L-aspartate(1-) ⇌ H(+) + diphosphate(3-) + AMP + L-asparagine zwitterion + L-glutamate  (intracellular)
   Genes: AsnS
   KEGG R00578

7. L-aspartate:ammonia ligase (AMP-forming), EC 6.3.1.1, 6.3.5.4
   H(+) + diphosphate(3-) + AMP + L-asparagine zwitterion ⇌ NH4(+) + ATP + L-aspartate(1-)  (intracellular)
   Genes: AsnS
   KEGG R00483

8. L-Aspartate:2-oxoglutarate aminotransferase, EC 2.6.1.1
   oxaloacetate + L-glutamate ⇌ 2-oxoglutarate + L-aspartate(1-)  (intracellular)
   Genes: Got1 or Got2 or LOC6550836
   KEGG R00355

9. L-Alanine:2-oxoglutarate aminotransferase, EC 2.6.1.2
   pyruvate + L-glutamate ⇌ 2-oxoglutarate + L-alanine zwitterion  (intracellular)
   Genes: LOC6550836 or LOC6544107 or Agxt or Got1 or Got2
   KEGG R00258

10. L-Glutamate:NADP+ oxidoreductase (transaminating), EC 1.4.1.13
   H(+) + 2-oxoglutarate + L-glutamine zwitterion + NADPH ⇌ NADP(+) + 2 L-glutamate  (intracellular)
   Genes: LOC6543630 or Gdh or bb8
   KEGG R00114

11. L-glutamate:NAD+ oxidoreductase (transaminating), EC 1.4.1.14
   H(+) + NADH(2-) + 2-oxoglutarate + L-glutamine zwitterion ⇌ NAD(+) + 2 L-glutamate  (intracellular)
   Genes: LOC6543630 or Gdh or bb8
   KEGG R00093

12. L-glutamate:NAD+ oxidoreductase (deaminating), EC 1.4.1.2, 1.4.1.3, 1.4.1.4
   H2O + NAD(+) + L-glutamate ⇌ H(+) + NADH(2-) + NH4(+) + 2-oxoglutarate  (intracellular)
   Genes: Gdh or bb8 or LOC6543630
   KEGG R00243

13. L-Glutamate:NADP+ oxidoreductase (deaminating), EC 1.4.1.13, 1.4.1.2, 1.4.1.3, 1.4.1.4
   H2O + NADP(+) + L-glutamate ⇌ H(+) + NH4(+) + 2-oxoglutarate + NADPH  (intracellular)
   Genes: Gdh or bb8 or LOC6543630
   KEGG R00248

14. 4-aminobutanoate:2-oxoglutarate aminotransferase, EC 2.6.1.19
   4-oxobutanoate + L-glutamate ⇌ 4-aminobutanoate + 2-oxoglutarate  (intracellular)
   Genes: Gabat
   KEGG R01648

15. L-glutamate 1-carboxy-lyase (4-aminobutanoate-forming), EC 4.1.1.15, 4.1.1.19
   H(+) + L-glutamate ⇌ CO(2) + 4-aminobutanoate  (intracellular)
   Genes: Gad1 or black
   KEGG R00261

16. 4-aminobutyrate transaminase (pyruvate dependent), EC 2.6.1.-, 2.6.1.96
   4-oxobutanoate + L-alanine zwitterion ⇌ 4-aminobutanoate + pyruvate  (intracellular)
   Genes: Gabat
   KEGG R10178

17. L-Alanine:glyoxylate aminotransferase, EC 2.6.1.44
   pyruvate + glycine ⇌ L-alanine zwitterion + glyoxylate  (intracellular)
   Genes: LOC6544107 or Agxt or LOC6550836
   KEGG R00369

18. L-Alanine:NAD+ oxidoreductase (deaminating), EC 1.4.1.1
   H2O + L-alanine zwitterion + NAD(+) ⇌ H(+) + NADH(2-) + NH4(+) + pyruvate  (intracellular)
   Genes: LOC6544107 or LOC6550836 or Agxt
   KEGG R00396

19. (S)-1-pyrroline-5-carboxylate:NAD+ oxidoreductase, EC 1.5.1.-, 1.5.1.12
   2 H2O + (S)-1-pyrroline-5-carboxylate + NAD(+) ⇌ H(+) + NADH(2-) + L-glutamate  (intracellular)
   Genes: P5CDh1
   KEGG R00707

20. L-Glutamate:ammonia ligase (ADP-forming), EC 6.3.1.2
   H(+) + L-glutamine zwitterion + ADP + phosphate ⇌ NH4(+) + ATP + L-glutamate  (intracellular)
   Genes: Gs2 or Gs1 or GLS
   KEGG R00253

21. L-Glutamine amidohydrolase, EC 1.4.1.13, 1.4.7.1, 3.5.1.2, 3.5.1.38, 4.3.3.6, 6.3.5.4, 6.3.5.5
   H2O + L-glutamine zwitterion ⇌ NH4(+) + L-glutamate  (intracellular)
   Genes: GLS or Gs2 or Gs1
   KEGG R00256

22. (S)-1-pyrroline-5-carboxylate:NADP+ oxidoreductase, EC 1.5.1.12
   2 H2O + (S)-1-pyrroline-5-carboxylate + NADP(+) ⇌ H(+) + NADPH + L-glutamate  (intracellular)
   Genes: P5CDh1
   KEGG R00708

23. L-glutamine:D-fructose-6-phosphate isomerase (deaminating), EC 2.6.1.16
   L-glutamine zwitterion + beta-D-fructofuranose 6-phosphate(2-) ⇌ 2-ammonio-2-deoxy-D-glucopyranose 6-phosphate(1-) + L-glutamate  (intracellular)
   Genes: Gfat2 or LOC6552013 or Oscillin
   KEGG R00768

24. D-Aspartate:oxygen oxidoreductase (deaminating), EC 1.4.3.1, 1.4.3.15
   H2O + dioxygen + D-aspartate(1-) ⇌ NH4(+) + hydrogen peroxide + oxaloacetate  (intracellular)
   Genes: Daao1
   KEGG R00359

25. L-Asparagine amidohydrolase, EC 3.5.1.1, 3.5.1.38, 3.5.5.4
   NH4(+) + L-aspartate(1-) ⇌ L-asparagine zwitterion + H2O  (intracellular)
   Genes: AsnS
   KEGG R00485

26. L-alanine:oxaloacetate aminotransferase, EC 2.6.1.12
   pyruvate + L-aspartate(1-) ⇌ L-alanine zwitterion + oxaloacetate  (intracellular)
   Genes: LOC6544107 or LOC6550836 or Agxt
   KEGG R00400

27. L-Citrulline:L-aspartate ligase (AMP-forming), EC 6.3.4.5
   H(+) + diphosphate(3-) + AMP + (N(omega)-L-arginino)succinate(1-) ⇌ L-citrulline zwitterion + ATP + L-aspartate(1-)  (intracellular)
   Genes: Ass
   KEGG R01954

28. 2-(Nomega-L-arginino)succinate arginine-lyase (fumarate-forming), EC 4.3.2.1
   L-argininium(1+) + fumarate(2-) ⇌ (N(omega)-L-arginino)succinate(1-)  (intracellular)
   Genes: Argl
   KEGG R01086

Genes: LOC6544722, LOC6553430, Adsl, Adss, rudimentary, AsnS, Got1, Got2, LOC6550836, Daao1, Ass, Argl, LOC6544107, Agxt, LOC6543630, Gdh, bb8, Gabat, Gad1, black, Gs2, Gs1, GLS, P5CDh1, Gfat2, LOC6552013, Oscillin